Lanosterol biosynthesis in Fusarium gaditjirri

Class: Terpene metabolism. Proteins placed by automatic annotation (unreviewed entries).

Sub-pathway: lanosterol from farnesyl diphosphate
Step 1 of 3: squalene synthase (EC 2.5.1.21). Genes: FGADI_5021 (A0A8H4WXR4)
  2 (2E,6E)-farnesyl diphosphate + NADPH + H(+) = squalene + 2 diphosphate + NADP(+) [RHEA:32295]
  2 (2E,6E)-farnesyl diphosphate + NADH + H(+) = squalene + 2 diphosphate + NAD(+) [RHEA:32299]
Step 2 of 3: squalene monooxygenase (EC 1.14.14.17). Genes: ERG1 (A0A125RKA4)
  squalene + reduced [NADPH--hemoprotein reductase] + O2 = (S)-2,3-epoxysqualene + oxidized [NADPH--hemoprotein reductase] + H2O + H(+) [RHEA:25282]

Not placed at a step:
Other members. Genes: FGADI_6980 (A0A8H4T6H1)
